Organism: Homo sapiens
Modification: phosphorylation
Evidence: text mining, prediction, high-throughput screens or automatic expansion of pathway diagrams; not curated as such by hand; the effect may be indirect

Proteins and sites reported downstream:
1. SNCA: Ser129 [NCI-PID; PMID 12928483]

Upstream protein: KLK6
Protein name: Kallikrein-6